Vesicle trafficking > post-Golgi trafficking > vesicle tethering > HOPS/CORVET tethering complexes > HOPS-specific component VPS39
Oropetium thomaeum, MapMan bin assignment (PLAZA 5.0)

Identifier: 22.3.4.9.5
Parent bin: Vesicle trafficking > post-Golgi trafficking > vesicle tethering > HOPS/CORVET tethering complexes

Genes assigned to this bin (1):
- Ot_Chr4_g07991
